Upstream protein: POU5F1
Organism: Homo sapiens
Modification: phosphorylation
Evidence: text mining, prediction, high-throughput screens or automatic expansion of pathway diagrams; not curated as such by hand; the effect may be indirect
Protein name: POU domain, class 5, transcription factor 1

Proteins and sites reported downstream:
STAT3: Tyr705 [REACH; PMID 29749438]